Pyrimidine metabolism - Halorussus limi
KEGG pathway halx00240
Organism: Halorussus limi (Prokaryotes > Archaea > Methanobacteriota > Halorussus)
Projected from a reference pathway through KEGG orthologs, so not all of it need apply to this organism.
Class: Metabolism > Nucleotide metabolism

De novo pyrimidine biosynthesis, glutamine (+ PRPP) => UMP (module M00051, complete in this genome):
Step 1: L-Glutamine => Carbamoyl phosphate. 2 ATP + L-Glutamine + HCO3- + H2O <=> 2 ADP + Orthophosphate + L-Glutamate + Carbamoyl phosphate (R00575, EC 6.3.5.5). Catalysed by carbamoyl-phosphate synthase large subunit: carB (M0R89_03245); carbamoyl-phosphate synthase small subunit: carA (M0R89_02930).
Step 2: Carbamoyl phosphate => N-Carbamoyl-L-aspartate. Carbamoyl phosphate + L-Aspartate <=> Orthophosphate + N-Carbamoyl-L-aspartate (R01397, EC 2.1.3.2). Catalysed by aspartate carbamoyltransferase catalytic subunit: pyrB (M0R89_17245); aspartate carbamoyltransferase regulatory subunit: pyrI (M0R89_17240).
Step 3: N-Carbamoyl-L-aspartate <=> (S)-Dihydroorotate. (S)-Dihydroorotate + H2O <=> N-Carbamoyl-L-aspartate (R01993, EC 3.5.2.3). Catalysed by dihydroorotase: M0R89_08395.
Step 4: (S)-Dihydroorotate <=> Orotate. (S)-Dihydroorotate + Quinone <=> Orotate + Hydroquinone (R01868, EC 1.3.5.2). Catalysed by dihydroorotate dehydrogenase: M0R89_06645.
Step 5: Orotate + 5-Phospho-alpha-D-ribose 1-diphosphate <=> Orotidine 5'-phosphate. Orotidine 5'-phosphate + Diphosphate <=> Orotate + 5-Phospho-alpha-D-ribose 1-diphosphate (R01870, EC 2.4.2.10). Catalysed by orotate phosphoribosyltransferase: pyrE (M0R89_06970).
Step 6: Orotidine 5'-phosphate => UMP. Orotidine 5'-phosphate <=> UMP + CO2 (R00965, EC 4.1.1.23). Catalysed by orotidine-5'-phosphate decarboxylase: pyrF (M0R89_02575), pyrF (M0R89_11275).

Pyrimidine ribonucleotide biosynthesis, UMP => UDP/UTP,CDP/CTP (module M00052, complete in this genome):
Step 1: UMP <=> UDP. ATP + UMP <=> ADP + UDP (R00158, EC 2.7.4.22). Catalysed by uridylate kinase: pyrH (M0R89_04350).
Step 2: UDP <=> UTP. ATP + UDP <=> ADP + UTP (R00156, EC 2.7.4.6). Catalysed by nucleoside-diphosphate kinase: ndk (M0R89_16030).
Step 3: UTP => CTP. ATP + UTP + Ammonia <=> ADP + Orthophosphate + CTP (R00571, EC 6.3.4.2). Catalysed by CTP synthase: M0R89_03185. Alternatively: ATP + UTP + L-Glutamine + H2O <=> ADP + Orthophosphate + CTP + L-Glutamate (R00573, EC 6.3.4.2). Catalysed by CTP synthase: M0R89_03185.
Step 4: CTP <=> CDP. ATP + CDP <=> ADP + CTP (R00570, EC 2.7.4.6). Catalysed by nucleoside-diphosphate kinase: ndk.

Pyrimidine deoxyribonucleotide biosynthesis, UDP => dTTP (module M00938, partly present):
Step 1: UDP => dUDP. dUDP + Thioredoxin disulfide + H2O <=> Thioredoxin + UDP (R02018, EC 1.17.4.1). Catalysed by ribonucleoside-diphosphate reductase alpha chain: M0R89_02295.
Step 2: dUDP <=> dUTP. ATP + dUDP <=> ADP + dUTP (R02331, EC 2.7.4.6). Catalysed by nucleoside-diphosphate kinase: ndk.
Step 3: dUTP => dUMP. dUTP + H2O <=> dUMP + Diphosphate (R02100, EC 3.6.1.23). Catalysed by dUTP diphosphatase: M0R89_08800.
Step 4: dUMP => dTMP. 5,10-Methylenetetrahydrofolate + dUMP + NADPH + H+ <=> Tetrahydrofolate + dTMP + NADP+ (R06613, EC 2.1.1.148). Catalysed by thymidylate synthase (FAD): thyX (M0R89_15665).
Step 5: dTMP => dTDP. ATP + dTMP <=> ADP + dTDP (R02094, EC 2.7.4.9). Catalysed by dTMP kinase: tmk (M0R89_03605).
Step 6: dTDP <=> dTTP. ATP + dTDP <=> ADP + dTTP (R02093, EC 2.7.4.6). Catalysed by nucleoside-diphosphate kinase: ndk.

Deoxyribonucleotide biosynthesis, ADP/GDP/CDP/UDP => dATP/dGTP/dCTP/dUTP (module M00053, partly present):
Step 1: ADP => dADP. dADP + Thioredoxin disulfide + H2O <=> Thioredoxin + ADP (R02017, EC 1.17.4.1). Catalysed by ribonucleoside-diphosphate reductase alpha chain: M0R89_02295.
Step 2: dADP => dATP. ATP + dADP <=> ADP + dATP (R01137, EC 2.7.4.6). Catalysed by nucleoside-diphosphate kinase: ndk.
Step 3: New starting compound: GDP => dGDP. dGDP + Thioredoxin disulfide + H2O <=> GDP + Thioredoxin (R02019, EC 1.17.4.1). Catalysed by ribonucleoside-diphosphate reductase alpha chain: M0R89_02295.
Step 4: dGDP => dGTP. ATP + dGDP <=> ADP + dGTP (R01857, EC 2.7.4.6). Catalysed by nucleoside-diphosphate kinase: ndk.
Step 5: New starting compound: CDP => dCDP. dCDP + Thioredoxin disulfide + H2O <=> Thioredoxin + CDP (R02024, EC 1.17.4.1). Catalysed by ribonucleoside-diphosphate reductase alpha chain: M0R89_02295.
Step 6: dCDP <=> dCTP. ATP + dCDP <=> ADP + dCTP (R02326, EC 2.7.4.6). Catalysed by nucleoside-diphosphate kinase: ndk.
Step 7: New starting compound: UDP => dUDP. Reaction R02018 (M0R89_02295), as in step 1 of module M00938.
Step 8: dUDP <=> dUTP. Reaction R02331 (ndk), as in step 2 of module M00938.

Further reactions:
  3-Ureidopropionate => beta-Alanine. 3-Ureidopropionate + H2O <=> beta-Alanine + CO2 + Ammonia (R00905, EC 3.5.1.6). Catalysed by beta-ureidopropionase / N-carbamoyl-L-amino-acid hydrolase: M0R89_03750, M0R89_18915.
  (R)-3-Ureidoisobutyrate => (R)-3-Amino-2-methylpropanoate. (R)-3-Ureidoisobutyrate + H2O <=> (R)-3-Amino-2-methylpropanoate + CO2 + Ammonia (R04666, EC 3.5.1.6). Catalysed by beta-ureidopropionase / N-carbamoyl-L-amino-acid hydrolase: M0R89_03750, M0R89_18915.
  Uracil => UMP. UMP + Diphosphate <=> Uracil + 5-Phospho-alpha-D-ribose 1-diphosphate (R00966, EC 2.4.2.9). Catalysed by uracil phosphoribosyltransferase: upp (M0R89_06190).
  UMP => Uridine. UMP + H2O <=> Uridine + Orthophosphate (R00963, EC 3.1.3.5). Catalysed by 5'/3'-nucleotidase: surE (M0R89_18220).
  Uridine => UMP. ATP + Uridine <=> ADP + UMP (R00964, EC 2.7.1.48). Catalysed by uridine kinase: udk (M0R89_18055).
  Uridine => UMP. UTP + Uridine <=> UDP + UMP (R00967). Catalysed by uridine kinase: udk.
  Uridine => UMP. GTP + Uridine <=> GDP + UMP (R00968, EC 2.7.1.48). Catalysed by uridine kinase: udk.
  Uridine => UMP. ITP + Uridine <=> IDP + UMP (R00970). Catalysed by uridine kinase: udk.
  Uridine <=> Uracil. Uridine + Orthophosphate <=> Uracil + alpha-D-Ribose 1-phosphate (R01876, EC 2.4.2.3). Catalysed by uridine phosphorylase: M0R89_13425.
  Uridine => UMP. dGTP + Uridine <=> dGDP + UMP (R01880). Catalysed by uridine kinase: udk.
  Uridine => UMP. dTTP + Uridine <=> dTDP + UMP (R02097). Catalysed by uridine kinase: udk.
  Uridine => UMP. dCTP + Uridine <=> dCDP + UMP (R02327). Catalysed by uridine kinase: udk.
  Uridine => UMP. dUTP + Uridine <=> dUDP + UMP (R02332). Catalysed by uridine kinase: udk.
  dUMP => dUDP. ATP + dUMP <=> ADP + dUDP (R02098, EC 2.7.4.9). Catalysed by dTMP kinase: tmk.
  dUMP => Deoxyuridine. dUMP + H2O <=> Deoxyuridine + Orthophosphate (R02102, EC 3.1.3.5). Catalysed by 5'/3'-nucleotidase: surE.
  Deoxyuridine => dUMP. ATP + Deoxyuridine <=> ADP + dUMP (R02099, EC 2.7.1.21). Catalysed by thymidine kinase: M0R89_00895.
  Deoxyuridine <=> Uracil. Deoxyuridine + Orthophosphate <=> Uracil + 2-Deoxy-D-ribose 1-phosphate (R02484, EC 2.4.2.3). Catalysed by uridine phosphorylase: M0R89_13425.
  dTMP => Thymidine. dTMP + H2O <=> Thymidine + Orthophosphate (R01569, EC 3.1.3.5). Catalysed by 5'/3'-nucleotidase: surE.
  Thymidine => dTMP. ATP + Thymidine <=> ADP + dTMP (R01567, EC 2.7.1.21). Catalysed by thymidine kinase: M0R89_00895.
  Cytidine => CMP. ATP + Cytidine <=> ADP + CMP (R00513, EC 2.7.1.48). Catalysed by uridine kinase: udk.
  CMP => Cytidine. CMP + H2O <=> Cytidine + Orthophosphate (R00511, EC 3.1.3.5). Catalysed by 5'/3'-nucleotidase: surE.
  Cytidine => CMP. UTP + Cytidine <=> UDP + CMP (R00516). Catalysed by uridine kinase: udk.
  CMP <=> CDP. ATP + CMP <=> ADP + CDP (R00512, EC 2.7.4.25). Catalysed by CMP/dCMP kinase: M0R89_02640.
  dCMP => Deoxycytidine. dCMP + H2O <=> Deoxycytidine + Orthophosphate (R01664, EC 3.1.3.5). Catalysed by 5'/3'-nucleotidase: surE.
  dCMP <=> dCDP. ATP + dCMP <=> ADP + dCDP (R01665, EC 2.7.4.25). Catalysed by CMP/dCMP kinase: M0R89_02640.
  2'-Deoxy-5-hydroxymethylcytidine-5'-diphosphate => 2'-Deoxy-5-hydroxymethylcytidine-5'-triphosphate. 2'-Deoxy-5-hydroxymethylcytidine-5'-diphosphate + ATP <=> 2'-Deoxy-5-hydroxymethylcytidine-5'-triphosphate + ADP (R00139, EC 2.7.4.6). Catalysed by nucleoside-diphosphate kinase: ndk.
  Deoxycytidine => Deoxyuridine. Deoxycytidine + H2O <=> Deoxyuridine + Ammonia (R02485, EC 3.5.4.5). Catalysed by cytidine deaminase: cdd (M0R89_13415).
  dCTP => dUTP. dCTP + H2O <=> dUTP + Ammonia (R02325, EC 3.5.4.13). Catalysed by dCTP deaminase: dcd (M0R89_10390).
  Cytidine => CMP. GTP + Cytidine <=> GDP + CMP (R00517, EC 2.7.1.48). Catalysed by uridine kinase: udk.
  Cytidine => CMP. dATP + Cytidine <=> dADP + CMP (R01548). Catalysed by uridine kinase: udk.
  Cytidine => Uridine. Cytidine + H2O <=> Uridine + Ammonia (R01878, EC 3.5.4.5). Catalysed by cytidine deaminase: cdd.
  Cytidine => CMP. dGTP + Cytidine <=> dGDP + CMP (R02091). Catalysed by uridine kinase: udk.
  Cytidine => CMP. dCTP + Cytidine <=> dCDP + CMP (R02371). Catalysed by uridine kinase: udk.
  Cytidine => CMP. dUTP + Cytidine <=> dUDP + CMP (R02372). Catalysed by uridine kinase: udk.
  2',3'-Cyclic UMP => 3'-UMP. 2',3'-Cyclic UMP + H2O <=> 3'-UMP (R03538, EC 3.1.4.16). Catalysed by 2',3'-cyclic-nucleotide 2'-phosphodiesterase / 3'-nucleotidase: M0R89_17525.
  3'-UMP => Uridine. 3'-UMP + H2O <=> Uridine + Orthophosphate (R01877, EC 3.1.3.6). Catalysed by 2',3'-cyclic-nucleotide 2'-phosphodiesterase / 3'-nucleotidase: M0R89_17525; 5'/3'-nucleotidase: surE.
  2',3'-Cyclic CMP => 3'-CMP. 2',3'-Cyclic CMP + H2O <=> 3'-CMP (R03929, EC 3.1.4.16). Catalysed by 2',3'-cyclic-nucleotide 2'-phosphodiesterase / 3'-nucleotidase: M0R89_17525.
  3'-CMP => Cytidine. 3'-CMP + H2O <=> Cytidine + Orthophosphate (R02370, EC 3.1.3.6). Catalysed by 2',3'-cyclic-nucleotide 2'-phosphodiesterase / 3'-nucleotidase: M0R89_17525; 5'/3'-nucleotidase: surE.

Modules complete in this genome:
  De novo pyrimidine biosynthesis, glutamine (+ PRPP) => UMP (M00051)
  Pyrimidine ribonucleotide biosynthesis, UMP => UDP/UTP,CDP/CTP (M00052)
